AMP biosynthesis via de novo pathway in Gossypium trilobum

Class: Purine metabolism. Proteins placed by automatic annotation (unreviewed entries).

Sub-pathway: AMP from IMP
Step 1 of 2: adenylosuccinate synthase (EC 6.3.4.4). Genes: PURA (Gotri_025849, A0A7J9FQB4)
  IMP + L-aspartate + GTP = N(6)-(1,2-dicarboxyethyl)-AMP + GDP + phosphate + 2 H(+) [RHEA:15753]
Step 2 of 2: adenylosuccinate lyase (EC 4.3.2.2). Genes: Gotri_002442 (A0A7J9F8I7)
  (2S)-2-[5-amino-1-(5-phospho-beta-D-ribosyl)imidazole-4-carboxamido]succinate = 5-amino-1-(5-phospho-beta-D-ribosyl)imidazole-4-carboxamide + fumarate [RHEA:23920]
  N(6)-(1,2-dicarboxyethyl)-AMP = fumarate + AMP [RHEA:16853]
